Complement component C9 (C9, UniProt Q91XA7)

Organism: Mus musculus

Function:
Constituent of the membrane attack complex (MAC) that plays a key role in the innate and adaptive immune response by forming pores in the plasma membrane of target cells. C9 is the pore-forming subunit of the MAC.

Reactions it takes part in:
Complement component C9 + [Complement component C8 :C5,C6,C7 convertase] => MAC (Membrane Attack Complex)

Regulation:
Complement component C9 activates (+) Complement C5b
[Complement C5b:Complement component C6:Complement component C7:Complement component C8 ] activates (+) [Complement C5b:Complement component C6:Complement component C7:Complement component C8 :Complement component C9]
Complement component C9 activates (+) [Complement C5b:Complement component C6:Complement component C7:Complement component C8 :Complement component C9]